A KEGG organism pathway
Organism: Ectopseudomonas toyotomiensis (Prokaryotes > Bacteria > other Gammaproteobacteria > Ectopseudomonas)
Genes are placed on KEGG's reference pathway by orthology. The organism may not use every step.

Reaction sequence 1:
(1) Nitrate <=> Nitrite. Nitrite + Acceptor + H2O <=> Nitrate + Reduced acceptor (R00798, EC 1.7.99.-). Catalysed by assimilatory nitrate reductase catalytic subunit: JWV26_22650.
(2) Nitrite => Ammonia. Ammonia + 3 NAD+ + 2 H2O <=> Nitrite + 3 NADH + 3 H+ (R00787, EC 1.7.1.4). Catalysed by nitrite reductase [NAD(P)H] small subunit: nirD (JWV26_22645); nitrite reductase [NAD(P)H] large subunit: JWV26_22640. Alternatively: Ammonia + 3 NADP+ + 2 H2O <=> Nitrite + 3 NADPH + 3 H+ (R00789, EC 1.7.1.4). Catalysed by nitrite reductase [NAD(P)H] small subunit: nirD; nitrite reductase [NAD(P)H] large subunit: JWV26_22640.

Further reactions:
* Carbamoyl phosphate => Carbamate. ATP + Carbamate <=> ADP + Carbamoyl phosphate (R01395, EC 2.7.2.2). Catalysed by carbamate kinase: arcC (JWV26_16255).
* Ammonia => L-Glutamine. ATP + L-Glutamate + Ammonia <=> ADP + Orthophosphate + L-Glutamine (R00253, EC 6.3.1.2). Catalysed by glutamine synthetase: JWV26_01235, glnA (JWV26_07730), JWV26_08830, JWV26_09575, JWV26_12445, JWV26_12450, JWV26_14220, JWV26_20850.
* L-Glutamate <=> Ammonia. L-Glutamate + NAD+ + H2O <=> 2-Oxoglutarate + Ammonia + NADH + H+ (R00243, EC 1.4.1.2). Catalysed by glutamate dehydrogenase: JWV26_01480.
* L-Glutamate <=> Ammonia. L-Glutamate + NADP+ + H2O <=> 2-Oxoglutarate + Ammonia + NADPH + H+ (R00248, EC 1.4.1.13, 1.4.1.4). Catalysed by glutamate dehydrogenase (NADP+): gdhA (JWV26_19685); glutamate synthase (NADPH) large chain: gltB (JWV26_13395); glutamate synthase (NADPH) small chain: JWV26_13400.
* L-Glutamine => L-Glutamate. 2 L-Glutamate + NADP+ <=> L-Glutamine + 2-Oxoglutarate + NADPH + H+ (R00114, EC 1.4.1.13). Catalysed by glutamate synthase (NADPH) large chain: gltB; glutamate synthase (NADPH) small chain: JWV26_13400.
* CO2 => HCO3-. HCO3- + H+ <=> CO2 + H2O (R10092, EC 4.2.1.1). Catalysed by carbonic anhydrase: JWV26_05485, JWV26_09385; carbonic anhydrase: JWV26_05875.
* HCO3- + Cyanate => Carbamate. Cyanate + H+ + HCO3- <=> CO2 + Carbamate (R03546, EC 4.2.1.104). Catalysed by cyanate lyase: cynS (JWV26_11705), cynS (JWV26_13425).
* 2-Nitropropane => Nitrite. Ethylnitronate + Oxygen + Reduced FMN <=> Acetaldehyde + Nitrite + FMN + H2O (R00025, EC 1.13.12.16). Catalysed by nitronate monooxygenase: JWV26_07000, JWV26_13655.
* Formamide => Ammonia + Formate. Formamide + H2O <=> Formate + Ammonia (R00524, EC 3.5.1.49). Catalysed by formamidase: JWV26_14960.

Other genes on the map:
* JWV26_22630: NarK/NasA family nitrate transporter [K02575]
* JWV26_11720: ABC transporter substrate-binding protein [K15576]
* JWV26_13410: ABC transporter substrate-binding protein [K15576]
* JWV26_22605: ABC transporter substrate-binding protein [K15576]
* ntrB (JWV26_11715): nitrate ABC transporter permease [K15577]
* ntrB (JWV26_13415): nitrate ABC transporter permease [K15577]
* ntrB (JWV26_22610): nitrate ABC transporter permease [K15577]
* JWV26_11710: ABC transporter ATP-binding protein [K15578; EC 7.3.2.4]
* JWV26_13420: ABC transporter ATP-binding protein [K15578; EC 7.3.2.4]
* JWV26_22615: ABC transporter ATP-binding protein [K15578; EC 7.3.2.4]

The pathway described above: Nitrogen metabolism - Ectopseudomonas toyotomiensis
KEGG pathway pty00910
Class: Metabolism > Energy metabolism

Modules complete in this genome:
* Assimilatory nitrate reduction, nitrate => ammonia (M00531)
